Organism: Candidatus Blochmannia pennsylvanicus BPEN, genome GCF_000011745.1 (Gammaproteobacteria); 6 of 9 orthologous groups of one pathway present.

- SecA, Preprotein translocase subunit SecA (COG0653): BPEN_RS00745 (WP_011282699.1, 911 aa)
- SecB, Preprotein translocase subunit SecB (COG1952): BPEN_RS03095 (WP_041567544.1, 151 aa)
- SecY, Preprotein translocase subunit SecY (COG0201): BPEN_RS01065 (WP_187145672.1, 444 aa)
- Srp, Signal recognition particle GTPase Srp/Ffh (COG0541): BPEN_RS00875 (WP_011282723.1, 453 aa)
- FtsY, Signal recognition particle GTPase FtsY (COG0552): BPEN_RS03230 (WP_011283163.1, 308 aa)
- YidC, Membrane protein insertase Oxa1/YidC/SpoIIIJ (COG0706): BPEN_RS00065 (WP_011282568.1, 638 aa)
Not found in this genome: SecE (COG0690), SecG (COG1314), Oxa1 (COG1422)

Pathway or system: Sec pathway.
